Basal transcription factors - Plasmodium chabaudi
KEGG pathway pcb03022
Organism: Plasmodium chabaudi (Eukaryotes > Protists > Alveolates > Apicomplexans)
The steps and any description are KEGG's general ones. This genome's genes are matched to them by orthology.
Only part of this genome's gene assignments is listed here.
Class: Genetic Information Processing > Transcription

[Genes]
  PCHAS_0201300: transcription initiation factor TFIIB, putative [K03124]
  PCHAS_1415200: general transcription factor IIH subunit 2, putative [K03142]
  PCHAS_1129600: RNA polymerase II transcription factor B subunit 4, putative [K03143]
  PCHAS_1459800: RNA polymerase II transcription factor B subunit 2, putative [K03144]
  PCHAS_1331700: cyclin 1, putative [K06634]
  PCHAS_1111500: CDK-activating kinase assembly factor MAT1, putative [K10842]
